# Multi-process regulation > calcium-dependent signalling > SnRK2-interacting calcium sensor activities

Organism: Zea mays
Source: MapMan bin assignment (PLAZA 5.0)

Multi-process regulation > calcium-dependent signalling > SnRK2-interacting calcium sensor activities > SCS-clade calcium sensor (2):
- LOC100277079 (uncharacterized LOC100277079)
- LOC100191836 (uncharacterized LOC100191836)

Multi-process regulation > calcium-dependent signalling > SnRK2-interacting calcium sensor activities > SRC1-clade calcium sensor (8):
LOC100191804, LOC103641595, LOC103641622, LOC103641729, LOC103641824, LOC103641900, LOC103641915, LOC103645125

Multi-process regulation > calcium-dependent signalling > SnRK2-interacting calcium sensor activities > SRC2-clade calcium sensor (9):
- LOC100191804 (uncharacterized LOC100191804)
- LOC103641595 (uncharacterized LOC103641595)
- LOC103641622 (uncharacterized LOC103641622)
- LOC103641729 (Calcium-binding EF hand family protein)
- LOC103641824 (uncharacterized LOC103641824)
- LOC103641900 (Calcium-binding EF hand family protein)
- LOC103641915 (Calcium-binding EF hand family protein)
- LOC103645125 (Calcium-binding EF hand family protein)
- Zm00001eb034530

Identifier: 27.7.3
Parent bin: Multi-process regulation > calcium-dependent signalling
Child terms with annotated genes: Multi-process regulation > calcium-dependent signalling > SnRK2-interacting calcium sensor activities > SCS-clade calcium sensor (2); Multi-process regulation > calcium-dependent signalling > SnRK2-interacting calcium sensor activities > SRC1-clade calcium sensor (8); Multi-process regulation > calcium-dependent signalling > SnRK2-interacting calcium sensor activities > SRC2-clade calcium sensor (9)
